AMP biosynthesis via salvage pathway in Cloacibacillus porcorum

Class: Purine metabolism. Proteins placed by automatic annotation (unreviewed entries).

Sub-pathway: AMP from ADP
Step 1 of 1: adenylate kinase (EC 2.7.4.3). Genes: adk (BED41_05185, A0A1B2I3J1)
  AMP + ATP = 2 ADP [RHEA:12973]
